EMBL GEMs Mycoplasma sturni DSM 22021: Transport, extracellular
Organism: Mycoplasma sturni DSM 22021
23 reactions and 3 genes.
The model file names no subsystems; reactions are grouped by the subsystem or pathway that their identifiers have in BiGG, VMH, KEGG or MetaCyc, so a group may be only a fragment of its pathway.

1. Acetaldehyde reversible transport
   Acetaldehyde [extracellular space] ⇌ Acetaldehyde [cytosol]
   Genes: none (spontaneous)

2. Butyrate transport via proton symport, reversible
   Butyrate (n-C4:0) [extracellular space] + H+ [extracellular space] ⇌ Butyrate (n-C4:0) [cytosol] + H+ [cytosol]

3. Benzoate transport (diffusion)
   Benzoate [extracellular space] ⇌ Benzoate [cytosol]
   Genes: none (spontaneous)

4. CO2 transporter via diffusion
   CO2 [extracellular space] ⇌ CO2 [cytosol]
   Genes: none (spontaneous)

5. Deoxycytidine transport in via proton symport
   Deoxycytidine [extracellular space] + H+ [extracellular space] → Deoxycytidine [cytosol] + H+ [cytosol]

6. Deoxyinosine transport in via proton symport
   Deoxyinosine [extracellular space] + H+ [extracellular space] → Deoxyinosine [cytosol] + H+ [cytosol]

7. D lactate transport via proton symport
   H+ [extracellular space] + D-Lactate [extracellular space] ⇌ H+ [cytosol] + D-Lactate [cytosol]

8. Ethanolamine transport via diffusion  extracellular
   Ethanolamine [extracellular space] ⇌ Ethanolamine [cytosol]

9. Glyceraldehyde facilitated diffusion
   D-Glyceraldehyde [extracellular space] ⇌ D-Glyceraldehyde [cytosol]
   Genes: WP_036464270.1

10. Glycerol transport via channel
   Glycerol [cytosol] ⇌ Glycerol [extracellular space]
   Genes: WP_036464270.1

11. Guanine transport
   Guanine [extracellular space] ⇌ Guanine [cytosol]

12. H2O transport via diffusion
   H2O [extracellular space] ⇌ H2O [cytosol]
   Genes: none (spontaneous)

13. H2St
   Hydrogen sulfide [extracellular space] ⇌ Hydrogen sulfide [cytosol]
   Genes: none (spontaneous)

14. Potassium reversible transport  via proton symport
   H+ [extracellular space] + Potassium [extracellular space] → H+ [cytosol] + Potassium [cytosol]
   Genes: WP_051616743.1

15. LYStiDF
   L-Lysine [extracellular space] ⇌ L-Lysine [cytosol]

16. Ammonia reversible transport
   Ammonium [extracellular space] ⇌ Ammonium [cytosol]
   Genes: none (spontaneous)

17. NMN transport via NMN glycohydrolase, EC 3.2.2.14
   H2O [cytosol] + NMN [extracellular space] → H+ [cytosol] + Nicotinamide [cytosol] + Alpha-D-Ribose 5-phosphate [cytosol]

18. O2 transport  diffusion
   O2 [extracellular space] ⇌ O2 [cytosol]
   Genes: none (spontaneous)

19. Pantothenate reversible transport via proton symport
   H+ [extracellular space] + (R)-Pantothenate [extracellular space] ⇌ H+ [cytosol] + (R)-Pantothenate [cytosol]

20. Putrescine/ornithine antiporter
   Ornithine [cytosol] + Putrescine [extracellular space] ⇌ Putrescine [cytosol] + Ornithine [extracellular space]
   Genes: WP_051616707.1

21. Thiamine transport in via proton symport
   H+ [extracellular space] + Thiamin [extracellular space] → H+ [cytosol] + Thiamin [cytosol]

22. Urea transport via facilitate diffusion
   Urea [extracellular space] ⇌ Urea [cytosol]
   Genes: WP_036464270.1

23. Xanthosine transport in via proton symport
   H+ [extracellular space] + Xanthosine [extracellular space] ⇌ H+ [cytosol] + Xanthosine [cytosol]